# Carbohydrate metabolism > gluconeogenesis > pyruvate orthophosphate dikinase activity

Organism: Ananas comosus
Source: MapMan bin assignment (PLAZA 5.0)

Carbohydrate metabolism > gluconeogenesis > pyruvate orthophosphate dikinase activity > pyruvate orthophosphate dikinase (1):
Aco024818

Carbohydrate metabolism > gluconeogenesis > pyruvate orthophosphate dikinase activity > regulatory pyruvate orthophosphate dikinase kinase (1):
- Aco014488

Identifier: 3.10.2
Parent bin: Carbohydrate metabolism > gluconeogenesis
Child terms with annotated genes: Carbohydrate metabolism > gluconeogenesis > pyruvate orthophosphate dikinase activity > pyruvate orthophosphate dikinase (1); Carbohydrate metabolism > gluconeogenesis > pyruvate orthophosphate dikinase activity > regulatory pyruvate orthophosphate dikinase kinase (1)
